One subsystem of EMBL GEMs Isoptericola variabilis JZ7, a genome-scale metabolic model of Isoptericola variabilis JZ7: 109 reactions and 14 genes.
The model file names no subsystems; reactions are grouped by the subsystem or pathway that their identifiers have in BiGG, VMH, KEGG or MetaCyc, so a group may be only a fragment of its pathway.

- 2-Acyl-sn-glycero-3-phosphoethanolamine (n-C12:0) + ATP + Dodecanoate (n-C12:0) -> AMP + Phosphatidylethanolamine (didodecanoyl, n-C12:0) + Diphosphate in the cytosol. 2-acyl-glycerophospho-ethanolamine acyltransferase (n-C12:0), encoded by WP_069983954.1.
- 2-Acyl-sn-glycero-3-phosphoethanolamine (n-C14:0) + ATP + Tetradecanoate (n-C14:0) -> AMP + Phosphatidylethanolamine (ditetradecanoyl, n-C14:0) + Diphosphate in the cytosol. 2-acyl-glycerophospho-ethanolamine acyltransferase (n-C14:0), encoded by WP_069983954.1.
- Acetol + H+ + NADH -> (R)-Propane-1,2-diol + NAD+ in the cytosol. Aldose reductase (acetol), no gene assigned.
- 2-Acyl-sn-glycero-3-phosphoethanolamine (n-C14:1) + H2O -> Sn-Glycero-3-phosphoethanolamine + H+ + Tetradecenoate (n-C14:1) in the cytosol. Lysophospholipase L2 (2-acylglycerophosphoethanolamine, n-C14:1), encoded by WP_069984265.1.
- Sn-Glycero-3-phosphoethanolamine + H2O -> Ethanolamine + Glycerol 3-phosphate + H+ in the cytosol. Glycerophosphodiester phosphodiesterase (Glycerophosphoethanolamine) (EC 3.1.4.46), encoded by WP_069982772.1 or WP_069982941.1 or WP_069983054.1 or WP_084818221.1.
- Glycerol 3-phosphate + Cis-tetradec-7-enoyl-[acyl-carrier protein] (n-C14:1) -> 1-tetradec-7-enoyl-sn-glycerol 3-phosphate + Acyl carrier protein in the cytosol. Glycerol-3-phosphate acyltransferase (C14:1) (EC 2.3.1.15), no gene assigned.
- 1-tetradec-7-enoyl-sn-glycerol 3-phosphate + Cis-tetradec-7-enoyl-[acyl-carrier protein] (n-C14:1) -> Acyl carrier protein + 1,2-ditetradec-7-enoyl-sn-glycerol 3-phosphate in the cytosol. 1-tetradec-7-enoyl-sn-glycerol 3-phosphate O-acyltransferase (n-C14:1) (EC 2.3.1.51), no gene assigned.
- CTP + H+ + 1,2-ditetradec-7-enoyl-sn-glycerol 3-phosphate -> CDP-1,2-ditetradec-7-enoylglycerol + Diphosphate in the cytosol. CDP-diacylglycerol synthetase (n-C14:1) (EC 2.7.7.41), no gene assigned.
- CDP-1,2-ditetradec-7-enoylglycerol + Glycerol 3-phosphate -> CMP + H+ + Phosphatidylglycerophosphate (ditetradec-7-enoyl, n-C14:1) in the cytosol. Phosphatidylglycerol synthase (n-C14:1), no gene assigned.
- H2O + Phosphatidylglycerophosphate (ditetradec-7-enoyl, n-C14:1) -> Phosphatidylglycerol (ditetradec-7-enoyl, n-C14:1) + Phosphate in the cytosol. Phosphatidylglycerol phosphate phosphatase (n-C14:1), encoded by WP_069982406.1.
- CDP-1,2-ditetradec-7-enoylglycerol + L-Serine -> CMP + H+ + Phosphatidylserine (ditetradec-7-enoyl, n-C14:1) in the cytosol. Phosphatidylserine syntase (n-C14:1), no gene assigned.
- H+ + Phosphatidylserine (ditetradec-7-enoyl, n-C14:1) -> CO2 + Phosphatidylethanolamine (ditetradec-7-enoyl, n-C14:1) in the cytosol. Phosphatidylserine decarboxylase (n-C14:1), no gene assigned.
- H2O + 1,2-ditetradec-7-enoyl-sn-glycerol 3-phosphate -> 1,2-Diacyl-sn-glycerol (ditetradec-7-enoyl, n-C14:1) + Phosphate in the cytosol. Phosphatidate phosphatase (n-C14:1), encoded by WP_069982406.1.
- 1,2-Diacyl-sn-glycerol (ditetradec-7-enoyl, n-C14:1) + ATP -> ADP + H+ + 1,2-ditetradec-7-enoyl-sn-glycerol 3-phosphate in the cytosol. Diacylglycerol kinase (n-C14:1), no gene assigned.
- Glycerol 3-phosphate + Palmitoyl-ACP (n-C16:0ACP) -> 1-hexadecanoyl-sn-glycerol 3-phosphate + Acyl carrier protein in the cytosol. Glycerol-3-phosphate acyltransferase (C16:0) (EC 2.3.1.15), no gene assigned.
- 1-hexadecanoyl-sn-glycerol 3-phosphate + Palmitoyl-ACP (n-C16:0ACP) -> Acyl carrier protein + 1,2-dihexadecanoyl-sn-glycerol 3-phosphate in the cytosol. 1-hexadecanoyl-sn-glycerol 3-phosphate O-acyltransferase (n-C16:0) (EC 2.3.1.51), encoded by WP_069983951.1 or WP_069984212.1.
- CTP + H+ + 1,2-dihexadecanoyl-sn-glycerol 3-phosphate -> CDP-1,2-dihexadecanoylglycerol + Diphosphate in the cytosol. CDP-diacylglycerol synthetase (n-C16:0) (EC 2.7.7.41), encoded by WP_069984011.1.
- CDP-1,2-dihexadecanoylglycerol + Glycerol 3-phosphate -> CMP + H+ + Phosphatidylglycerophosphate (dihexadecanoyl, n-C16:0) in the cytosol. Phosphatidylglycerol synthase (n-C16:0) (EC 2.7.8.5), encoded by WP_069982568.1.
- H2O + Phosphatidylglycerophosphate (dihexadecanoyl, n-C16:0) -> Phosphatidylglycerol (dihexadecanoyl, n-C16:0) + Phosphate in the cytosol. Phosphatidylglycerol phosphate phosphatase (n-C16:0) (EC 3.1.3.27), encoded by WP_069982406.1.
- CDP-1,2-dihexadecanoylglycerol + L-Serine -> CMP + H+ + Phosphatidylserine (dihexadecanoyl, n-C16:0) in the cytosol. Phosphatidylserine syntase (n-C16:0) (EC 2.7.8.8), no gene assigned.
- H+ + Phosphatidylserine (dihexadecanoyl, n-C16:0) -> CO2 + Phosphatidylethanolamine (dihexadecanoyl, n-C16:0) in the cytosol. Phosphatidylserine decarboxylase (n-C16:0) (EC 4.1.1.65), no gene assigned.
- H2O + 1,2-dihexadecanoyl-sn-glycerol 3-phosphate -> 1,2-Diacyl-sn-glycerol (dihexadecanoyl, n-C16:0) + Phosphate in the cytosol. Phosphatidate phosphatase (n-C16:0) (EC 3.1.3.4), encoded by WP_069982406.1.
- 1,2-Diacyl-sn-glycerol (dihexadecanoyl, n-C16:0) + ATP -> ADP + H+ + 1,2-dihexadecanoyl-sn-glycerol 3-phosphate in the cytosol. Diacylglycerol kinase (n-C16:0) (EC 2.7.1.107), no gene assigned.
- Glycerol 3-phosphate + Cis-hexadec-9-enoyl-[acyl-carrier protein] (n-C16:1) -> 1-hexadec-9-enoyl-sn-glycerol 3-phosphate + Acyl carrier protein in the cytosol. Glycerol-3-phosphate acyltransferase (C16:1) (EC 2.3.1.15), no gene assigned.
- 1-hexadec-9-enoyl-sn-glycerol 3-phosphate + Cis-hexadec-9-enoyl-[acyl-carrier protein] (n-C16:1) -> Acyl carrier protein + 1,2-dihexadec-9-enoyl-sn-glycerol 3-phosphate in the cytosol. 1-hexadec-7-enoyl-sn-glycerol 3-phosphate O-acyltransferase (n-C16:1) (EC 2.3.1.51), encoded by WP_069984212.1.
- CTP + H+ + 1,2-dihexadec-9-enoyl-sn-glycerol 3-phosphate -> CDP-1,2-dihexadec-9-enoylglycerol + Diphosphate in the cytosol. CDP-diacylglycerol synthetase (n-C16:1) (EC 2.7.7.41), no gene assigned.
- CDP-1,2-dihexadec-9-enoylglycerol + Glycerol 3-phosphate -> CMP + H+ + Phosphatidylglycerophosphate (dihexadec-9-enoyl, n-C16:1) in the cytosol. Phosphatidylglycerol synthase (n-C16:1) (EC 2.7.8.5), no gene assigned.
- H2O + Phosphatidylglycerophosphate (dihexadec-9-enoyl, n-C16:1) -> Phosphatidylglycerol (dihexadec-9-enoyl, n-C16:1) + Phosphate in the cytosol. Phosphatidylglycerol phosphate phosphatase (n-C16:1) (EC 3.1.3.27), encoded by WP_069982406.1.
- H2O + 1,2-dihexadec-9-enoyl-sn-glycerol 3-phosphate -> 1,2-Diacyl-sn-glycerol (dihexadec-9-enoyl, n-C16:1) + Phosphate in the cytosol. Phosphatidate phosphatase (n-C16:1), encoded by WP_069982406.1.
- 1,2-Diacyl-sn-glycerol (dihexadec-9-enoyl, n-C16:1) + ATP -> ADP + H+ + 1,2-dihexadec-9-enoyl-sn-glycerol 3-phosphate in the cytosol. Diacylglycerol kinase (n-C16:1), no gene assigned.
- Glycerol 3-phosphate + Octadecanoyl-ACP (n-C18:0ACP) -> 1-octadecanoyl-sn-glycerol 3-phosphate + Acyl carrier protein in the cytosol. Glycerol-3-phosphate acyltransferase (C18:0) (EC 2.3.1.15), no gene assigned.
- 1-octadecanoyl-sn-glycerol 3-phosphate + Octadecanoyl-ACP (n-C18:0ACP) -> Acyl carrier protein + 1,2-dioctadecanoyl-sn-glycerol 3-phosphate in the cytosol. 1-octadecanoyl-sn-glycerol 3-phosphate O-acyltransferase (n-C18:0) (EC 2.3.1.51), encoded by WP_069984212.1.
- CTP + H+ + 1,2-dioctadecanoyl-sn-glycerol 3-phosphate -> CDP-1,2-dioctadecanoylglycerol + Diphosphate in the cytosol. CDP-diacylglycerol synthetase (n-C18:0) (EC 2.7.7.41), no gene assigned.
- CDP-1,2-dioctadecanoylglycerol + Glycerol 3-phosphate -> CMP + H+ + Phosphatidylglycerophosphate (dioctadecanoyl, n-C18:0) in the cytosol. Phosphatidylglycerol synthase (n-C18:0) (EC 2.7.8.5), no gene assigned.
- H2O + Phosphatidylglycerophosphate (dioctadecanoyl, n-C18:0) -> Phosphatidylglycerol (dioctadecanoyl, n-C18:0) + Phosphate in the cytosol. Phosphatidylglycerol phosphate phosphatase (n-C18:0) (EC 3.1.3.27), encoded by WP_069982406.1.
- CDP-1,2-dioctadecanoylglycerol + L-Serine -> CMP + H+ + Phosphatidylserine (dioctadecanoyl, n-C18:0) in the cytosol. Phosphatidylserine syntase (n-C18:0) (EC 2.7.8.8), no gene assigned.
- H+ + Phosphatidylserine (dioctadecanoyl, n-C18:0) -> CO2 + Phosphatidylethanolamine (dioctadecanoyl, n-C18:0) in the cytosol. Phosphatidylserine decarboxylase (n-C18:0) (EC 4.1.1.65), no gene assigned.
- H2O + 1,2-dioctadecanoyl-sn-glycerol 3-phosphate -> 1,2-Diacyl-sn-glycerol (dioctadecanoyl, n-C18:0) + Phosphate in the cytosol. Phosphatidate phosphatase (n-C18:0), encoded by WP_069982406.1.
- 1,2-Diacyl-sn-glycerol (dioctadecanoyl, n-C18:0) + ATP -> ADP + H+ + 1,2-dioctadecanoyl-sn-glycerol 3-phosphate in the cytosol. Diacylglycerol kinase (n-C18:0), no gene assigned.
- Glycerol 3-phosphate + Cis-octadec-11-enoyl-[acyl-carrier protein] (n-C18:1) -> 1-octadec-11-enoyl-sn-glycerol 3-phosphate + Acyl carrier protein in the cytosol. Glycerol-3-phosphate acyltransferase (C18:1) (EC 2.3.1.15), no gene assigned.
- 1-octadec-11-enoyl-sn-glycerol 3-phosphate + Cis-octadec-11-enoyl-[acyl-carrier protein] (n-C18:1) -> Acyl carrier protein + 1,2-dioctadec-11-enoyl-sn-glycerol 3-phosphate in the cytosol. 1-octadec-7-enoyl-sn-glycerol 3-phosphate O-acyltransferase (n-C18:1) (EC 2.3.1.51), encoded by WP_069984212.1.
- CTP + H+ + 1,2-dioctadec-11-enoyl-sn-glycerol 3-phosphate -> CDP-1,2-dioctadec-11-enoylglycerol + Diphosphate in the cytosol. CDP-diacylglycerol synthetase (n-C18:1) (EC 2.7.7.41), no gene assigned.
- CDP-1,2-dioctadec-11-enoylglycerol + Glycerol 3-phosphate -> CMP + H+ + Phosphatidylglycerophosphate (dioctadec-11-enoyl, n-C18:1) in the cytosol. Phosphatidylglycerol synthase (n-C18:1) (EC 2.7.8.5), no gene assigned.
- H2O + Phosphatidylglycerophosphate (dioctadec-11-enoyl, n-C18:1) -> Phosphatidylglycerol (dioctadec-11-enoyl, n-C18:1) + Phosphate in the cytosol. Phosphatidylglycerol phosphate phosphatase (n-C18:1) (EC 3.1.3.27), encoded by WP_069982406.1.
- H2O + 1,2-dioctadec-11-enoyl-sn-glycerol 3-phosphate -> 1,2-Diacyl-sn-glycerol (dioctadec-11-enoyl, n-C18:1) + Phosphate in the cytosol. Phosphatidate phosphatase (n-C18:1), encoded by WP_069982406.1.
- 1,2-Diacyl-sn-glycerol (dioctadec-11-enoyl, n-C18:1) + ATP -> ADP + H+ + 1,2-dioctadec-11-enoyl-sn-glycerol 3-phosphate in the cytosol. Diacylglycerol kinase (n-C18:1), no gene assigned.
- Glycerol 3-phosphate + NAD+ <-> Dihydroxyacetone phosphate + H+ + NADH in the cytosol. Glycerol-3-phosphate dehydrogenase (NAD) (EC 1.1.1.94), encoded by WP_069983076.1 or WP_069984211.1.
- CDP-1,2-didodecanoylglycerol + Glycerol 3-phosphate -> CMP + H+ + Phosphatidylglycerophosphate (didodecanoyl, n-C12:0) in the cytosol. Phosphatidylglycerol synthase (n-C12:0) (EC 2.7.8.5), no gene assigned.
- H2O + Phosphatidylglycerophosphate (didodecanoyl, n-C12:0) -> Phosphatidylglycerol (didodecanoyl, n-C12:0) + Phosphate in the cytosol. Phosphatidylglycerol phosphate phosphatase (n-C14:0) (EC 3.1.3.27), encoded by WP_069982406.1.
- CDP-1,2-ditetradecanoylglycerol + Glycerol 3-phosphate -> CMP + H+ + Phosphatidylglycerophosphate (ditetradecanoyl, n-C14:0) in the cytosol. Phosphatidylglycerol synthase (n-C14:0), no gene assigned.
- H2O + Phosphatidylglycerophosphate (ditetradecanoyl, n-C14:0) -> Phosphatidylglycerol (ditetradecanoyl, n-C14:0) + Phosphate in the cytosol. Phosphatidylglycerol phosphate phosphatase (n-C14:0), encoded by WP_069982406.1.
- 2-Acyl-sn-glycero-3-phosphoethanolamine (n-C14:1) + ATP + Tetradecenoate (n-C14:1) -> AMP + Phosphatidylethanolamine (ditetradec-7-enoyl, n-C14:1) + Diphosphate in the cytosol. 2-acyl-glycerophospho-ethanolamine acyltransferase (n-C14:1), encoded by WP_069983954.1.
- 2-Acyl-sn-glycero-3-phosphoethanolamine (n-C16:0) + H2O -> Sn-Glycero-3-phosphoethanolamine + H+ + Hexadecanoate (n-C16:0) in the cytosol. Lysophospholipase L2 (2-acylglycerophosphoethanolamine, n-C16:0) (EC 3.1.1.5), encoded by WP_069984265.1.
- 2-Acyl-sn-glycero-3-phosphoethanolamine (n-C16:0) + ATP + Hexadecanoate (n-C16:0) -> AMP + Phosphatidylethanolamine (dihexadecanoyl, n-C16:0) + Diphosphate in the cytosol. 2-acyl-glycerophospho-ethanolamine acyltransferase (n-C16:0) (EC 2.3.1.40), encoded by WP_069983954.1.
- 2-Acyl-sn-glycero-3-phosphoethanolamine (n-C18:0) + H2O -> Sn-Glycero-3-phosphoethanolamine + H+ + Octadecanoate (n-C18:0) in the cytosol. Lysophospholipase L2 (2-acylglycerophosphoethanolamine, n-C18:0) (EC 3.1.1.5), encoded by WP_069984265.1.
- 2-Acyl-sn-glycero-3-phosphoethanolamine (n-C18:0) + ATP + Octadecanoate (n-C18:0) -> AMP + Phosphatidylethanolamine (dioctadecanoyl, n-C18:0) + Diphosphate in the cytosol. 2-acyl-glycerophospho-ethanolamine acyltransferase (n-C18:0) (EC 2.3.1.40), encoded by WP_069983954.1.
- 2-Acyl-sn-glycero-3-phosphoglycerol (n-C16:1) + H2O -> Glycerophosphoglycerol + H+ + Hexadecenoate (n-C16:1) in the cytosol. Lysophospholipase L2 (2-acylglycerophosphoglycerol, n-C16:1), encoded by WP_069984265.1.
- Glycerophosphoglycerol + H2O -> Glycerol + Glycerol 3-phosphate + H+ in the cytosol. Glycerophosphodiester phosphodiesterase (Glycerophosphoglycerol) (EC 3.1.4.46), encoded by WP_069982941.1 or WP_069983054.1.
- 2-Acyl-sn-glycero-3-phosphoethanolamine (n-C16:1) + ATP + Hexadecenoate (n-C16:1) -> AMP + Phosphatidylethanolamine (dihexadec-9enoyl, n-C16:1) + Diphosphate in the cytosol. 2-acyl-glycerophospho-ethanolamine acyltransferase (n-C16:1), encoded by WP_069983954.1.
- 2-Acyl-sn-glycero-3-phosphoglycerol (n-C18:1) + H2O -> Glycerophosphoglycerol + H+ + Octadecenoate (n-C18:1) in the cytosol. Lysophospholipase L2 (2-acylglycerophosphoglycerol, n-C18:1), encoded by WP_069984265.1.
- 2-Acyl-sn-glycero-3-phosphoethanolamine (n-C18:1) + ATP + Octadecenoate (n-C18:1) -> AMP + Phosphatidylethanolamine (dioctadec-11-enoyl, n-C18:1) + Diphosphate in the cytosol. 2-acyl-glycerophospho-ethanolamine acyltransferase (n-C18:1), encoded by WP_069983954.1.
- H2O + Phosphatidylglycerophosphate (didodecanoyl, n-C12:0) -> Phosphatidylglycerol (didodecanoyl, n-C12:0) + Phosphate in the periplasm. Phosphatidylglycerol phosphate phosphatase (periplasm, n-C14:0) (EC 3.1.3.27), encoded by WP_069982406.1.
- 2 Phosphatidylglycerol (didodecanoyl, n-C12:0) <-> Cardiolipin (tetradodecanoyl, n-C12:0) + Glycerol in the periplasm. Cardiolipin synthase (periplasmic, n-C12:0), encoded by WP_084817835.1.
- Cardiolipin (tetradodecanoyl, n-C12:0) + H2O -> H+ + 1,2-didodecanoyl-sn-glycerol 3-phosphate + Phosphatidylglycerol (didodecanoyl, n-C12:0) in the periplasm. Cardiolipin hydrolase (periplasm, n-C12:0), no gene assigned.
- H2O + 1,2-didodecanoyl-sn-glycerol 3-phosphate -> 1,2-Diacyl-sn-glycerol (didodecanoyl, n-C12:0) + Phosphate in the periplasm. Phosphatidate phosphatase (periplasmic, n-C12:0), encoded by WP_069982406.1.
- 2 Phosphatidylglycerol (ditetradecanoyl, n-C14:0) <-> Cardiolipin (tetratetradecanoyl, n-C14:0) + Glycerol in the periplasm. Cardiolipin synthase (periplasmic, n-C14:0), encoded by WP_084817835.1.
- Cardiolipin (tetratetradecanoyl, n-C14:0) + H2O -> H+ + 1,2-ditetradecanoyl-sn-glycerol 3-phosphate + Phosphatidylglycerol (ditetradecanoyl, n-C14:0) in the periplasm. Cardiolipin hydrolase (periplasm, n-C14:0), no gene assigned.
- H2O + 1,2-ditetradecanoyl-sn-glycerol 3-phosphate -> 1,2-Diacyl-sn-glycerol (ditetradecanoyl, n-C14:0) + Phosphate in the periplasm. Phosphatidate phosphatase (periplasmic, n-C14:0), encoded by WP_069982406.1.
- 2 Phosphatidylglycerol (ditetradec-7-enoyl, n-C14:1) <-> Cardiolipin (tetratetradec-7-enoyl, n-C14:1) + Glycerol in the periplasm. Cardiolipin synthase (periplasmic, n-C14:1), encoded by WP_084817835.1.
- Cardiolipin (tetratetradec-7-enoyl, n-C14:1) + H2O -> H+ + 1,2-ditetradec-7-enoyl-sn-glycerol 3-phosphate + Phosphatidylglycerol (ditetradec-7-enoyl, n-C14:1) in the periplasm. Cardiolipin hydrolase (periplasm, n-C14:1), no gene assigned.
- H2O + 1,2-ditetradec-7-enoyl-sn-glycerol 3-phosphate -> 1,2-Diacyl-sn-glycerol (ditetradec-7-enoyl, n-C14:1) + Phosphate in the periplasm. Phosphatidate phosphatase (periplasmic, n-C14:1), encoded by WP_069982406.1.
- 2 Phosphatidylglycerol (dihexadecanoyl, n-C16:0) <-> Cardiolipin (tetrahexadecanoyl, n-C16:0) + Glycerol in the periplasm. Cardiolipin synthase (periplasmic, n-C16:0), encoded by WP_084817835.1.
- Cardiolipin (tetrahexadecanoyl, n-C16:0) + H2O -> H+ + 1,2-dihexadecanoyl-sn-glycerol 3-phosphate + Phosphatidylglycerol (dihexadecanoyl, n-C16:0) in the periplasm. Cardiolipin hydrolase (periplasm, n-C16:0), no gene assigned.
- H2O + 1,2-dihexadecanoyl-sn-glycerol 3-phosphate -> 1,2-Diacyl-sn-glycerol (dihexadecanoyl, n-C16:0) + Phosphate in the periplasm. Phosphatidate phosphatase (periplasmic, n-C16:0) (EC 3.1.3.4), encoded by WP_069982406.1.
- 2 Phosphatidylglycerol (dihexadec-9-enoyl, n-C16:1) <-> Cardiolipin (tetrahexadec-9-enoyl, n-C16:1) + Glycerol in the periplasm. Cardiolipin synthase (periplasmic, n-C16:1), encoded by WP_084817835.1.
- Cardiolipin (tetrahexadec-9-enoyl, n-C16:1) + H2O -> H+ + 1,2-dihexadec-9-enoyl-sn-glycerol 3-phosphate + Phosphatidylglycerol (dihexadec-9-enoyl, n-C16:1) in the periplasm. Cardiolipin hydrolase (periplasm, n-C16:1), no gene assigned.
- H2O + 1,2-dihexadec-9-enoyl-sn-glycerol 3-phosphate -> 1,2-Diacyl-sn-glycerol (dihexadec-9-enoyl, n-C16:1) + Phosphate in the periplasm. Phosphatidate phosphatase (periplasmic, n-C16:1), encoded by WP_069982406.1.
- H2O + Phosphatidylglycerol (dihexadec-9-enoyl, n-C16:1) -> 2-Acyl-sn-glycero-3-phosphoglycerol (n-C16:1) + H+ + Hexadecenoate (n-C16:1) in the periplasm. Phospholipase A1 (phosphatidylglycerol, n-C16:1) (periplasm), no gene assigned.
- 2 Phosphatidylglycerol (dioctadecanoyl, n-C18:0) <-> Cardiolipin (tetraoctadecanoyl, n-C18:0) + Glycerol in the periplasm. Cardiolipin synthase (periplasmic, n-C18:0), encoded by WP_084817835.1.
- Cardiolipin (tetraoctadecanoyl, n-C18:0) + H2O -> H+ + 1,2-dioctadecanoyl-sn-glycerol 3-phosphate + Phosphatidylglycerol (dioctadecanoyl, n-C18:0) in the periplasm. Cardiolipin hydrolase (periplasm, n-C18:0), no gene assigned.
- H2O + 1,2-dioctadecanoyl-sn-glycerol 3-phosphate -> 1,2-Diacyl-sn-glycerol (dioctadecanoyl, n-C18:0) + Phosphate in the periplasm. Phosphatidate phosphatase (periplasmic, n-C18:0), encoded by WP_069982406.1.
- 2 Phosphatidylglycerol (dioctadec-11-enoyl, n-C18:1) <-> Cardiolipin (tetraoctadec-11-enoyl, n-C18:1) + Glycerol in the periplasm. Cardiolipin synthase (periplasmic, n-C18:1), encoded by WP_084817835.1.
- Cardiolipin (tetraoctadec-11-enoyl, n-C18:1) + H2O -> H+ + 1,2-dioctadec-11-enoyl-sn-glycerol 3-phosphate + Phosphatidylglycerol (dioctadec-11-enoyl, n-C18:1) in the periplasm. Cardiolipin hydrolase (periplasm, n-C18:1), no gene assigned.
- H2O + 1,2-dioctadec-11-enoyl-sn-glycerol 3-phosphate -> 1,2-Diacyl-sn-glycerol (dioctadec-11-enoyl, n-C18:1) + Phosphate in the periplasm. Phosphatidate phosphatase (periplasmic, n-C18:1), encoded by WP_069982406.1.
- H2O + Phosphatidylglycerol (dioctadec-11-enoyl, n-C18:1) -> 2-Acyl-sn-glycero-3-phosphoglycerol (n-C18:1) + H+ + Octadecenoate (n-C18:1) in the periplasm. Phospholipase A1 (phosphatidylglycerol, n-C18:1) (periplasm), no gene assigned.
- H2O + Phosphatidylglycerophosphate (ditetradecanoyl, n-C14:0) -> Phosphatidylglycerol (ditetradecanoyl, n-C14:0) + Phosphate in the periplasm. Phosphatidylglycerol phosphate phosphatase (periplasm, n-C14:0), encoded by WP_069982406.1.
- H2O + Phosphatidylglycerophosphate (ditetradec-7-enoyl, n-C14:1) -> Phosphatidylglycerol (ditetradec-7-enoyl, n-C14:1) + Phosphate in the periplasm. Phosphatidylglycerol phosphate phosphatase (periplasm, n-C14:1), encoded by WP_069982406.1.
- H2O + Phosphatidylglycerophosphate (dihexadecanoyl, n-C16:0) -> Phosphatidylglycerol (dihexadecanoyl, n-C16:0) + Phosphate in the periplasm. Phosphatidylglycerol phosphate phosphatase (periplasm, n-C16:0) (EC 3.1.3.27), encoded by WP_069982406.1.
- H2O + Phosphatidylglycerophosphate (dihexadec-9-enoyl, n-C16:1) -> Phosphatidylglycerol (dihexadec-9-enoyl, n-C16:1) + Phosphate in the periplasm. Phosphatidylglycerol phosphate phosphatase (periplasm, n-C16:1) (EC 3.1.3.27), encoded by WP_069982406.1.
- H2O + Phosphatidylglycerophosphate (dioctadecanoyl, n-C18:0) -> Phosphatidylglycerol (dioctadecanoyl, n-C18:0) + Phosphate in the periplasm. Phosphatidylglycerol phosphate phosphatase (periplasm, n-C18:0) (EC 3.1.3.27), encoded by WP_069982406.1.
- H2O + Phosphatidylglycerophosphate (dioctadec-11-enoyl, n-C18:1) -> Phosphatidylglycerol (dioctadec-11-enoyl, n-C18:1) + Phosphate in the periplasm. Phosphatidylglycerol phosphate phosphatase (periplasm, n-C18:1) (EC 3.1.3.27), encoded by WP_069982406.1.
- H2O + Phosphatidylethanolamine (didodecanoyl, n-C12:0) -> 2-Acyl-sn-glycero-3-phosphoethanolamine (n-C12:0) + Dodecanoate (n-C12:0) + H+ in the periplasm. Phospholipase A1 (phosphatidylethanolamine, n-C12:0) (periplasm), no gene assigned.
- H2O + Phosphatidylethanolamine (ditetradecanoyl, n-C14:0) -> 2-Acyl-sn-glycero-3-phosphoethanolamine (n-C14:0) + H+ + Tetradecanoate (n-C14:0) in the periplasm. Phospholipase A1 (phosphatidylethanolamine, n-C14:0) (periplasm), no gene assigned.
- H2O + Phosphatidylethanolamine (ditetradec-7-enoyl, n-C14:1) -> 2-Acyl-sn-glycero-3-phosphoethanolamine (n-C14:1) + H+ + Tetradecenoate (n-C14:1) in the periplasm. Phospholipase A1 (phosphatidylethanolamine, n-C14:1) (periplasm), no gene assigned.
- H2O + Phosphatidylethanolamine (dihexadecanoyl, n-C16:0) -> 2-Acyl-sn-glycero-3-phosphoethanolamine (n-C16:0) + H+ + Hexadecanoate (n-C16:0) in the periplasm. Phospholipase A1 (phosphatidylethanolamine, n-C16:0) (periplasm) (EC 3.1.1.32), no gene assigned.
- H2O + Phosphatidylethanolamine (dihexadec-9enoyl, n-C16:1) -> 2-Acyl-sn-glycero-3-phosphoethanolamine (n-C16:1) + H+ + Hexadecenoate (n-C16:1) in the periplasm. Phospholipase A1 (phosphatidylethanolamine, n-C16:1) (periplasm), no gene assigned.
- H2O + Phosphatidylethanolamine (dioctadecanoyl, n-C18:0) -> 2-Acyl-sn-glycero-3-phosphoethanolamine (n-C18:0) + H+ + Octadecanoate (n-C18:0) in the periplasm. Phospholipase A1 (phosphatidylethanolamine, n-C18:0) (periplasm) (EC 3.1.1.32), no gene assigned.
- H2O + Phosphatidylethanolamine (dioctadec-11-enoyl, n-C18:1) -> 2-Acyl-sn-glycero-3-phosphoethanolamine (n-C18:1) + H+ + Octadecenoate (n-C18:1) in the periplasm. Phospholipase A1 (phosphatidylethanolamine, n-C18:1) (periplasm), no gene assigned.
- 5 H+ + 3 NADH + Sulfite -> 3 H2O + Hydrogen sulfide + 3 NAD+ in the cytosol. Sulfite reductase, no gene assigned.
- H2O + Cdp diacylglycerol (C16:0, C19:0) -> CMP + 2 H+ + 1,2-sn-glycerol 3-phosphate in the cytosol. CDP-Diacylglycerol pyrophostatase (C16:0, C19:0), no gene assigned.
- CTP + H+ + 1,2-sn-glycerol 3-phosphate -> Diphosphate + Cdp diacylglycerol (C16:0, C19:0) in the cytosol. CDP-diacylglycerol synthetase (C16:0, C19:0), encoded by WP_069984011.1.
- H2O + Cdp diacylglycerol (C19:0, C19:0) -> CMP + 2 H+ + 1,2-sn-glycerol 3-phosphate in the cytosol. CDAPPA190, no gene assigned.
- CTP + H+ + 1,2-sn-glycerol 3-phosphate -> Diphosphate + Cdp diacylglycerol (C19:0, C19:0) in the cytosol. DASYN190190, encoded by WP_069984011.1.
- 1,2-Diacyl-sn-glycerol (didodecanoyl, n-C12:0) + ATP -> ADP + H+ + 1,2-didodecanoyl-sn-glycerol 3-phosphate in the cytosol. Diacylglycerol kinase (n-C12:0), no gene assigned.
- CTP + H+ + 1,2-didodecanoyl-sn-glycerol 3-phosphate -> CDP-1,2-didodecanoylglycerol + Diphosphate in the cytosol. CDP-diacylglycerol synthetase (n-C12:0) (EC 2.7.7.41), no gene assigned.
- H2O + 1,2-didodecanoyl-sn-glycerol 3-phosphate -> 1,2-Diacyl-sn-glycerol (didodecanoyl, n-C12:0) + Phosphate in the cytosol. Phosphatidate phosphatase (n-C12:0), encoded by WP_069982406.1.
- 1,2-Diacyl-sn-glycerol (ditetradecanoyl, n-C14:0) + ATP -> ADP + H+ + 1,2-ditetradecanoyl-sn-glycerol 3-phosphate in the cytosol. Diacylglycerol kinase (n-C14:0), no gene assigned.
- CTP + H+ + 1,2-ditetradecanoyl-sn-glycerol 3-phosphate -> CDP-1,2-ditetradecanoylglycerol + Diphosphate in the cytosol. CDP-diacylglycerol synthetase (n-C14:0) (EC 2.7.7.41), no gene assigned.
- H2O + 1,2-ditetradecanoyl-sn-glycerol 3-phosphate -> 1,2-Diacyl-sn-glycerol (ditetradecanoyl, n-C14:0) + Phosphate in the cytosol. Phosphatidate phosphatase (n-C14:0), encoded by WP_069982406.1.

Genes: WP_069983954.1, WP_069983951.1, WP_069984212.1, WP_084817835.1, WP_069984011.1, WP_069983076.1, WP_069984211.1, WP_069982772.1, WP_069982941.1, WP_069983054.1, WP_084818221.1, WP_069984265.1, WP_069982406.1, WP_069982568.1

Subsystem: Glycerophospholipid metabolism